Organism: Selaginella moellendorffii
Source: MapMan bin assignment (PLAZA 5.0)

Genes assigned to this bin (1):
- SMO367G1055

MapMan bin: RNA biosynthesis > RNA polymerase II-dependent transcription > transcription initiation > TFIIh basal transcription factor complex > CAK kinase module > cyclin component
Identifier: 15.3.3.5.2.1
Parent bin: RNA biosynthesis > RNA polymerase II-dependent transcription > transcription initiation > TFIIh basal transcription factor complex > CAK kinase module
